L-lysine biosynthesis via DAP pathway in Chryseobacterium lacus

Class: Amino-acid biosynthesis. Proteins placed by automatic annotation (unreviewed entries).

Sub-pathway: (S)-tetrahydrodipicolinate from L-aspartate
Step 1 of 4: aspartate kinase (EC 2.7.2.4). Genes: DQ356_08425 (A0A368MY16)
  L-aspartate + ATP = 4-phospho-L-aspartate + ADP [RHEA:23776]
Step 2 of 4: aspartate-semialdehyde dehydrogenase (EC 1.2.1.11). Genes: asd (DQ356_03430, A0A368N481)
  L-aspartate 4-semialdehyde + phosphate + NADP(+) = 4-phospho-L-aspartate + NADPH + H(+) [RHEA:24284]
Step 3 of 4: 4-hydroxy-tetrahydrodipicolinate synthase (EC 4.3.3.7). Genes: dapA (DQ356_05765, A0A368MYL1)
  L-aspartate 4-semialdehyde + pyruvate = (2S,4S)-4-hydroxy-2,3,4,5-tetrahydrodipicolinate + H2O + H(+) [RHEA:34171]
Step 4 of 4: 4-hydroxy-tetrahydrodipicolinate reductase (EC 1.17.1.8). Genes: dapB (DQ356_00245, A0A368N2B9)
  (S)-2,3,4,5-tetrahydrodipicolinate + NAD(+) + H2O = (2S,4S)-4-hydroxy-2,3,4,5-tetrahydrodipicolinate + NADH + H(+) [RHEA:35323]
  (S)-2,3,4,5-tetrahydrodipicolinate + NADP(+) + H2O = (2S,4S)-4-hydroxy-2,3,4,5-tetrahydrodipicolinate + NADPH + H(+) [RHEA:35331]

Sub-pathway: DL-2,6-diaminopimelate from LL-2,6-diaminopimelate
Step 1 of 1: diaminopimelate epimerase (EC 5.1.1.7). Genes: dapF (DQ356_07755, A0A368MWV2)
  (2S,6S)-2,6-diaminopimelate = meso-2,6-diaminopimelate [RHEA:15393]

Sub-pathway: L-lysine from DL-2,6-diaminopimelate
Step 1 of 1: diaminopimelate decarboxylase (EC 4.1.1.20). Genes: lysA (DQ356_05235, A0A368N281)
  meso-2,6-diaminopimelate + H(+) = L-lysine + CO2 [RHEA:15101]
